Organism: Legionella wadsworthii. Proteins placed by automatic annotation (unreviewed entries).

Sub-pathway: (R)-lactate from methylglyoxal
Step 2 of 2: hydroxyacylglutathione hydrolase (EC 3.1.2.6). Genes: gloB (NCTC11532_01198, A0A378LY85)
  an S-(2-hydroxyacyl)glutathione + H2O = a 2-hydroxy carboxylate + glutathione + H(+) [RHEA:21864]

Pathway: methylglyoxal degradation (secondary metabolite metabolism) in Legionella wadsworthii.
